Peptidoglycan biosynthesis - Streptomyces profundus
KEGG pathway sprf00550
Organism: Streptomyces profundus (Prokaryotes > Bacteria > Actinomycetota > Streptomyces)
Genes are placed on KEGG's reference pathway by orthology. The organism may not use every step.
Class: Metabolism > Glycan biosynthesis and metabolism

[Reactions]
UDP-N-acetyl-alpha-D-glucosamine => UDP-N-acetyl-3-(1-carboxyvinyl)-D-glucosamine. Phosphoenolpyruvate + UDP-N-acetyl-alpha-D-glucosamine <=> UDP-N-acetyl-3-(1-carboxyvinyl)-D-glucosamine + Orthophosphate (R00660, EC 2.5.1.7). Catalysed by UDP-N-acetylglucosamine 1-carboxyvinyltransferase: murA (K4G22_19220), K4G22_24965.
UDP-N-acetyl-3-(1-carboxyvinyl)-D-glucosamine => UDP-N-acetylmuramate. UDP-N-acetylmuramate + NAD+ <=> UDP-N-acetyl-3-(1-carboxyvinyl)-D-glucosamine + NADH + H+ (R03191, EC 1.3.1.98). Catalysed by UDP-N-acetylmuramate dehydrogenase: K4G22_10925.
UDP-N-acetylmuramate => UDP-N-acetylmuramoyl-L-alanine. ATP + UDP-N-acetylmuramate + L-Alanine <=> ADP + Orthophosphate + UDP-N-acetylmuramoyl-L-alanine (R03193, EC 6.3.2.8). Catalysed by UDP-N-acetylmuramate--alanine ligase: K4G22_20695, murC (K4G22_25120).
UDP-N-acetylmuramoyl-L-alanine => UDP-N-acetylmuramoyl-L-alanyl-D-glutamate. ATP + UDP-N-acetylmuramoyl-L-alanine + D-Glutamate <=> ADP + Orthophosphate + UDP-N-acetylmuramoyl-L-alanyl-D-glutamate (R02783, EC 6.3.2.9). Catalysed by UDP-N-acetylmuramoylalanine--D-glutamate ligase: murD (K4G22_05200).
UDP-N-acetylmuramoyl-L-alanyl-gamma-D-glutamyl-L-lysine + D-Alanyl-D-alanine => UDPMurNAc(oyl-L-Ala-D-gamma-Glu-L-Lys-D-Ala-D-Ala). ATP + UDP-N-acetylmuramoyl-L-alanyl-gamma-D-glutamyl-L-lysine + D-Alanyl-D-alanine <=> ADP + Orthophosphate + UDPMurNAc(oyl-L-Ala-D-gamma-Glu-L-Lys-D-Ala-D-Ala) (R04573, EC 6.3.2.10). Catalysed by UDP-N-acetylmuramoyl-tripeptide--D-alanyl-D-alanine ligase: K4G22_05210, murF (K4G22_20690), K4G22_20705.
UDPMurNAc(oyl-L-Ala-D-gamma-Glu-L-Lys-D-Ala-D-Ala) + di-trans,poly-cis-Undecaprenyl phosphate => MurAc(oyl-L-Ala-D-gamma-Glu-L-Lys-D-Ala-D-Ala)-diphospho-undecaprenol. UDPMurNAc(oyl-L-Ala-D-gamma-Glu-L-Lys-D-Ala-D-Ala) + di-trans,poly-cis-Undecaprenyl phosphate <=> UMP + MurAc(oyl-L-Ala-D-gamma-Glu-L-Lys-D-Ala-D-Ala)-diphospho-undecaprenol (R05629, EC 2.7.8.13). Catalysed by phospho-N-acetylmuramoyl-pentapeptide-transferase: mraY (K4G22_05205).
MurAc(oyl-L-Ala-D-gamma-Glu-L-Lys-D-Ala-D-Ala)-diphospho-undecaprenol => Undecaprenyl-diphospho-N-acetylmuramoyl-(N-acetylglucosamine)-L-alanyl-gamma-D-glutamyl-L-lysyl-D-alanyl-D-alanine. MurAc(oyl-L-Ala-D-gamma-Glu-L-Lys-D-Ala-D-Ala)-diphospho-undecaprenol + UDP-N-acetyl-alpha-D-glucosamine <=> Undecaprenyl-diphospho-N-acetylmuramoyl-(N-acetylglucosamine)-L-alanyl-gamma-D-glutamyl-L-lysyl-D-alanyl-D-alanine + UDP (R05662, EC 2.4.1.227). Catalysed by UDP-N-acetylglucosamine--N-acetylmuramyl-(pentapeptide) pyrophosphoryl-undecaprenol N-acetylglucosamine transferase: murG (K4G22_05190).
Undecaprenyl-diphospho-N-acetylmuramoyl-(N-acetylglucosamine)-L-alanyl-gamma-D-glutamyl-L-lysyl-D-alanyl-D-alanine => Undecaprenyl-diphospho-N-acetylmuramoyl-(N-acetylglucosamine)-L-alanyl-D-isoglutaminyl-L-lysyl-D-alanyl-D-alanine. ATP + Undecaprenyl-diphospho-N-acetylmuramoyl-(N-acetylglucosamine)-L-alanyl-gamma-D-glutamyl-L-lysyl-D-alanyl-D-alanine + Ammonia <=> ADP + Orthophosphate + Undecaprenyl-diphospho-N-acetylmuramoyl-(N-acetylglucosamine)-L-alanyl-D-isoglutaminyl-L-lysyl-D-alanyl-D-alanine (R05030, EC 6.3.5.13). Catalysed by lipid II isoglutaminyl synthase (glutamine-hydrolysing): K4G22_00110; lipid II isoglutaminyl synthase (glutamine-hydrolysing): K4G22_00115.
UDP-N-acetylmuramoyl-L-alanyl-D-glutamate => UDP-N-acetylmuramoyl-L-alanyl-gamma-D-glutamyl-meso-2,6-diaminopimelate. ATP + UDP-N-acetylmuramoyl-L-alanyl-D-glutamate + meso-2,6-Diaminoheptanedioate <=> ADP + Orthophosphate + UDP-N-acetylmuramoyl-L-alanyl-gamma-D-glutamyl-meso-2,6-diaminopimelate (R02788, EC 6.3.2.13). Catalysed by UDP-N-acetylmuramoyl-L-alanyl-D-glutamate--2,6-diaminopimelate ligase: K4G22_05215.
UDP-N-acetylmuramoyl-L-alanyl-gamma-D-glutamyl-meso-2,6-diaminopimelate + D-Alanyl-D-alanine => UDP-N-acetylmuramoyl-L-alanyl-D-glutamyl-6-carboxy-L-lysyl-D-alanyl-D-alanine. ATP + UDP-N-acetylmuramoyl-L-alanyl-gamma-D-glutamyl-meso-2,6-diaminopimelate + D-Alanyl-D-alanine <=> ADP + Orthophosphate + UDP-N-acetylmuramoyl-L-alanyl-D-glutamyl-6-carboxy-L-lysyl-D-alanyl-D-alanine (R04617, EC 6.3.2.10). Catalysed by UDP-N-acetylmuramoyl-tripeptide--D-alanyl-D-alanine ligase: K4G22_05210, murF, K4G22_20705.
UDP-N-acetylmuramoyl-L-alanyl-D-glutamyl-6-carboxy-L-lysyl-D-alanyl-D-alanine + di-trans,poly-cis-Undecaprenyl phosphate => Undecaprenyl-diphospho-N-acetylmuramoyl-L-alanyl-D-glutamyl-meso-2,6-diaminopimeloyl-D-alanyl-D-alanine. UDP-N-acetylmuramoyl-L-alanyl-D-glutamyl-6-carboxy-L-lysyl-D-alanyl-D-alanine + di-trans,poly-cis-Undecaprenyl phosphate <=> UMP + Undecaprenyl-diphospho-N-acetylmuramoyl-L-alanyl-D-glutamyl-meso-2,6-diaminopimeloyl-D-alanyl-D-alanine (R05630, EC 2.7.8.13). Catalysed by phospho-N-acetylmuramoyl-pentapeptide-transferase: mraY.
Undecaprenyl-diphospho-N-acetylmuramoyl-L-alanyl-D-glutamyl-meso-2,6-diaminopimeloyl-D-alanyl-D-alanine => Undecaprenyl-diphospho-N-acetylmuramoyl-(N-acetylglucosamine)-L-alanyl-D-glutamyl-meso-2,6-diaminopimeloyl-D-alanyl-D-alanine. Undecaprenyl-diphospho-N-acetylmuramoyl-L-alanyl-D-glutamyl-meso-2,6-diaminopimeloyl-D-alanyl-D-alanine + UDP-N-acetyl-alpha-D-glucosamine <=> Undecaprenyl-diphospho-N-acetylmuramoyl-(N-acetylglucosamine)-L-alanyl-D-glutamyl-meso-2,6-diaminopimeloyl-D-alanyl-D-alanine + UDP (R05032, EC 2.4.1.227). Catalysed by UDP-N-acetylglucosamine--N-acetylmuramyl-(pentapeptide) pyrophosphoryl-undecaprenol N-acetylglucosamine transferase: murG.
UDP-N-acetyl-3-(1-carboxyvinyl)-D-glucosamine => UDP-N-acetylmuramate. UDP-N-acetylmuramate + NADP+ <=> UDP-N-acetyl-3-(1-carboxyvinyl)-D-glucosamine + NADPH + H+ (R03192, EC 1.3.1.98). Catalysed by UDP-N-acetylmuramate dehydrogenase: K4G22_10925.
D-Alanine <=> D-Alanyl-D-alanine. ATP + 2 D-Alanine <=> ADP + Orthophosphate + D-Alanyl-D-alanine (R01150, EC 6.3.2.4). Catalysed by D-alanine-D-alanine ligase: K4G22_20685, K4G22_23820.
trans,trans-Farnesyl diphosphate => di-trans,poly-cis-Undecaprenyl diphosphate. trans,trans-Farnesyl diphosphate + 8 Isopentenyl diphosphate <=> di-trans,poly-cis-Undecaprenyl diphosphate + 8 Diphosphate (R06447, EC 2.5.1.31). Catalysed by undecaprenyl diphosphate synthase: K4G22_22040.
di-trans,poly-cis-Undecaprenyl diphosphate => di-trans,poly-cis-Undecaprenyl phosphate. di-trans,poly-cis-Undecaprenyl diphosphate + H2O <=> di-trans,poly-cis-Undecaprenyl phosphate + Orthophosphate (R05627, EC 3.6.1.27). Catalysed by undecaprenyl-diphosphatase: K4G22_00525; undecaprenyl-diphosphatase: K4G22_12430.

[Other genes on the map]
ftsW (K4G22_05195): (GenBank) putative lipid II flippase FtsW [K03588; EC 2.4.99.28]
K4G22_14535: FtsW/RodA/SpoVE family cell cycle protein [K03588; EC 2.4.99.28]
rodA (K4G22_19345): (GenBank) rod shape-determining protein RodA [K05837; EC 2.4.99.28]
K4G22_21200: rod shape-determining protein RodA [K05837; EC 2.4.99.28]
mrdA (K4G22_21195): (GenBank) penicillin-binding protein 2 [K05515; EC 3.4.16.4]
K4G22_05220: penicillin-binding protein 2 [K03587; EC 3.4.16.4]
K4G22_14540: penicillin-binding protein 2 [K05364]
K4G22_10225: serine hydrolase [K07258; EC 3.4.16.4]
K4G22_18210: serine hydrolase [K07258; EC 3.4.16.4]
dacB (K4G22_16500): (GenBank) D-alanyl-D-alanine carboxypeptidase/D-alanyl-D-alanine-endopeptidase [K07259; EC 3.4.16.4, 3.4.21.-]
